Protoporphyrin-IX biosynthesis in Loxodonta africana

Class: Porphyrin-containing compound metabolism. Proteins placed by automatic annotation (unreviewed entries).

Sub-pathway: 5-aminolevulinate from glycine
Step 1 of 1: 5-aminolevulinate synthase (EC 2.3.1.37). Genes: ALAS1 (G3SRI3), ENSLAFG00000028949.1 (G3TS41)
  succinyl-CoA + glycine + H(+) = 5-aminolevulinate + CO2 + CoA [RHEA:12921]

Sub-pathway: coproporphyrinogen-III from 5-aminolevulinate
Step 1 of 4: porphobilinogen synthase (EC 4.2.1.24). Genes: ENSLAFG00000007669.2 (G3T0F6)
  2 5-aminolevulinate = porphobilinogen + 2 H2O + H(+) [RHEA:24064]
Step 2 of 4: hydroxymethylbilane synthase (EC 2.5.1.61). Genes: ENSLAFG00000018576.2 (G3TL32)
  4 porphobilinogen + H2O = hydroxymethylbilane + 4 NH4(+) [RHEA:13185]
Step 3 of 4: uroporphyrinogen-III synthase (EC 4.2.1.75). Genes: UROS (G3TB05)
  hydroxymethylbilane = uroporphyrinogen III + H2O [RHEA:18965]
Step 4 of 4: uroporphyrinogen decarboxylase (EC 4.1.1.37). Genes: ENSLAFG00000000922.2 (G3SML8)
  uroporphyrinogen III + 4 H(+) = coproporphyrinogen III + 4 CO2 [RHEA:19865]
  uroporphyrinogen I + 4 H(+) = coproporphyrinogen I + 4 CO2 [RHEA:31239]

Sub-pathway: protoporphyrinogen-IX from coproporphyrinogen-III (O2 route)
Step 1 of 1: coproporphyrinogen oxidase (EC 1.3.3.3). Genes: CPOX (G3SQY5)
  coproporphyrinogen III + O2 + 2 H(+) = protoporphyrinogen IX + 2 CO2 + 2 H2O [RHEA:18257]

Sub-pathway: protoporphyrin-IX from protoporphyrinogen-IX
Step 1 of 1: protoporphyrinogen oxidase (EC 1.3.3.4). Genes: PPOX (G3TRE5)
  protoporphyrinogen IX + 3 O2 = protoporphyrin IX + 3 H2O2 [RHEA:25576]
